Alternate Carbon and Nitrogen source, D Amino acids Metabolism in Alcaligenes sp. CHO6
Subsystem of Alcaligenes sp. CHO6 (Dengtongchu/Genome-metabolic-model), a genome-scale metabolic model of Alcaligenes sp. CHO6. It holds 9 reactions and 2 genes.
The model file names no subsystems; reactions are grouped by the subsystem or pathway that their identifiers have in BiGG, VMH, KEGG or MetaCyc, so a group may be only a fragment of its pathway.

1. D Amino acid dehydrogenase  tyr D (DAAD11)
   FAD + H2O + D Tyrosine + 2 H+ => 3-(4-Hydroxyphenyl)pyruvate + FADH2 + Ammonium  (cytosol)
   Genes: WP_059317662.1 or WP_336580121.1

2. D Amino acid dehydrogenase  val D (DAAD12)
   FAD + H2O + D Valine + 2 H+ => 3-Methyl-2-oxobutanoate + FADH2 + Ammonium  (cytosol)
   Genes: WP_059317662.1 or WP_336580121.1

3. D Amino acid dehydrogenase  arg D (DAAD2)
   D-Arginine + FAD + H2O => 2-Oxoarginine + FADH2 + Ammonium  (cytosol)
   Genes: WP_059317662.1 or WP_336580121.1

4. D Amino acid dehydrogenase  leu D (DAAD3)
   FAD + H2O + D Leucine + 2 H+ => 4-Methyl-2-oxopentanoate + FADH2 + Ammonium  (cytosol)
   Genes: WP_059317662.1 or WP_336580121.1

5. D Amino acid dehydrogenase  D met (DAAD4)
   FAD + H2O + D-Methionine => 2-keto-4-methylthiobutyrate + FADH2 + Ammonium  (cytosol)
   Genes: WP_059317662.1 or WP_336580121.1

6. D Amino acid dehydrogenase  orn D (DAAD5)
   FAD + H2O + D-Ornithine => 5-Amino-2-oxopentanoate + FADH2 + Ammonium  (cytosol)
   Genes: WP_059317662.1 or WP_336580121.1

7. D Amino acid dehydrogenase  pro D (DAAD7)
   FAD + D-Proline => 1-Pyrroline-2-carboxylate + FADH2  (cytosol)
   Genes: WP_059317662.1 or WP_336580121.1

8. Delta1 piperideine 2 carboxylate reductase (1P2CBXLR)
   1-Pyrroline-2-carboxylate + 2 H+ + NADPH => NADP+ + L-Proline  (cytosol)

9. D Amino acid dehydrogenase  ser D (DAAD8)
   FAD + H2O + D-Serine => FADH2 + Hydroxypyruvate + Ammonium  (cytosol)
   Genes: WP_336580121.1

Genes: WP_059317662.1, WP_336580121.1